1965230.3 (emmamglass/ProbioticsAndWomensHealth): Propanoate metabolism
Organism: Saezia sanguinis
8 reactions and 9 genes.
The model file names no subsystems; reactions are grouped by the subsystem or pathway that their identifiers have in BiGG, VMH, KEGG or MetaCyc, so a group may be only a fragment of its pathway.
The model names genes by KEGG entries, such as hpr:PARA_17240. These are probably homologs, not this organism's own genes.

- ATP + Propionate <-> ADP + Propionyl phosphate in the cytosol. ATP:propanoate phosphotransferase (EC 2.7.2.1, 2.7.2.15), encoded by hpr:PARA_17240 or psa:PST_0689 or achr:C2U31_11105.
- Propionyl-CoA + Phosphate <-> Propionyl phosphate + CoA in the cytosol. PTAALT-RXN (EC 2.3.1.-, 2.3.1.222, 2.3.1.8), encoded by psa:PST_0690 or hpr:PARA_17250.
- 2-Hydroxybutyrate + NAD <-> NADH + H+ + 2-Oxobutyrate in the cytosol. 2-Hydroxybutyrate:NAD+ oxidoreductase (EC 1.1.1.27), encoded by bav:BAV3171.
- ATP + Propionate -> Propionyladenylate + PPi in the cytosol. ATP:propanoate adenyltransferase (EC 6.2.1.1, 6.2.1.17), encoded by ajs:Ajs_1067.
- CoA + Propionyladenylate <-> AMP + H+ + Propionyl-CoA in the cytosol. Propionyladenylate:Coa Propionyltransferase (EC 6.2.1.1, 6.2.1.17), encoded by ajs:Ajs_1067.
- Pyruvate + D-methylmalonyl-CoA <-> Oxaloacetate + Propionyl-CoA in the cytosol. (S)-2-Methyl-3-oxopropanoyl-CoA:pyruvate carboxyltransferase (EC 2.1.3.1), encoded by pac:PPA2008.
- Pyruvate + Malonyl-CoA <-> Acetyl-CoA + Oxaloacetate in the cytosol. Malonyl-Coa:Pyruvate Carboxytransferase (EC 2.1.3.1), encoded by pac:PPA2008.
- cis-2-Methylaconitate + H2O <-> Methylisocitrate in the cytosol. 2-Methylisocitrate Dehydratase (EC 4.2.1.99), encoded by btrm:SAMEA390648700009.